A KEGG organism pathway
Organism: Pectobacterium punjabense (Prokaryotes > Bacteria > Enterobacteria > Pectobacterium)
Derived from the reference map by orthology, which does not show that the pathway is active here.

[Interactions and regulation (reference wiring, genes placed by orthology)]
- Orthophosphate is linked to phoR (relation type not given).
- phoR activates phoB by phosphorylation.
- phoB induces expression of E2566_19920 [ALP].
- Nitrate/Nitrite is linked to narX and narQ (relation type not given).
- narX activates narL by phosphorylation.
- narL represses expression of frdA, E2566_19065 [frdB], frdC and frdD.
- narL induces expression of E2566_11800 [narG], narH, narJ, narI, fdnG, fdxH and fdnI.
- narQ activates narP and narL by phosphorylation.
- narP induces expression of fdnG, fdxH and fdnI.
- Magnesium cation is linked to phoQ (relation type not given).
- phoQ activates phoP by phosphorylation.
- phoP induces expression of E2566_21335 [pagC].
- Polymyxin B is linked to phoQ (relation type not given).
- Potassium cation is linked to envZ (relation type not given).
- envZ activates ompR by phosphorylation.
- ompR induces expression of E2566_09565 [ompF].
- D-Glucose 6-phosphate is linked to E2566_07505 [uhpC] (relation type not given).
- L-Fucose is linked to E2566_07510 [fusK] (relation type not given).
- E2566_07510 [fusK] activates E2566_07515 [fusR] by phosphorylation.
- rstB activates rstA by phosphorylation.
- cpxA activates cpxR by phosphorylation.
- cpxR induces expression of degP and mzrA.
- mzrA activates envZ.
- D-Glucose is linked to the complex of rcsC + rcsF (relation type not given).
- The complex of rcsC + rcsF activates rcsD by phosphorylation.
- rcsD activates rcsB by phosphorylation.
- E2566_16370 [csrA] induces expression of barA.
- barA activates uvrY by phosphorylation.
- Fe3+ is linked to pmrB (relation type not given).
- pmrB activates pmrA by phosphorylation.
- pmrA induces expression of arnB.
- baeS activates baeR by phosphorylation.
- baeR induces expression of E2566_15355 [mdtD] and acrD.
- baeR represses expression of E2566_15340 [mdtA], E2566_15345 [mdtB] and E2566_15350 [mdtC].
- L-Noradrenaline/L-Adrenaline activates qseC.
- qseC activates E2566_21550 [qseB] by phosphorylation.
- E2566_21550 [qseB] induces expression of E2566_13370 [fliC]/E2566_13705 [fliC], E2566_13310 [fliA], motA, flhD and flhC.
- Potassium cation activates kdbD.
- kdbD activates kdpE by phosphorylation.
- kdpE induces expression of kdpA, kdpC and kdpF.
- Ubiquinone/Menaquinone/2-Demethylmenaquinone inhibits arcB.
- arcB activates arcA by phosphorylation.
- glnD activates glnB.
- glnB activates ntrB.
- ntrB activates E2566_21440 [glnG] by phosphorylation.
- E2566_21440 [glnG] induces expression of E2566_21430 [glnA].
- Nitrogen is linked to ntrB (relation type not given).
- L-Noradrenaline/L-Adrenaline is linked to qseC (relation type not given).
- qseC indirectly activates E2566_15725 [glrK].
- E2566_15725 [glrK] activates the complex of glrR + rpoN by phosphorylation.
- The complex of cheA + E2566_11945 [aer] group (E2566_11945 [aer], E2566_11950 [aer], E2566_17115 [aer], E2566_02245 [tsr], E2566_06455 [tsr], E2566_10635 [tsr], E2566_13565 [tsr], E2566_17180 [tsr], E2566_17335 [tsr], E2566_09385 [tar], E2566_17315 [tar], E2566_21095 [tar], E2566_21150 [tar], E2566_13605 [trg], E2566_18275 [trg], E2566_00035 [mcp], E2566_00535 [mcp], E2566_00540 [mcp], E2566_00545 [mcp], E2566_00550 [mcp], E2566_02595 [mcp], E2566_02610 [mcp], E2566_05700 [mcp], E2566_06185 [mcp], E2566_06730 [mcp], E2566_07550 [mcp], E2566_07670 [mcp], E2566_08980 [mcp], E2566_09635 [mcp], E2566_10985 [mcp], E2566_11680 [mcp], E2566_13120 [mcp], E2566_17295 [mcp], E2566_17340 [mcp], E2566_17440 [mcp], E2566_19860 [mcp], E2566_20600 [mcp], E2566_20605 [mcp], E2566_20935 [mcp]) + cheW activates cheY, E2566_13555 [cheB] and E2566_07795 [cheV] by phosphorylation.
- E2566_13555 [cheB] inhibits E2566_11945 [aer] group by demethylation.
- cheR activates E2566_11945 [aer] group by methylation.
- Citrate is linked to E2566_09395 [dpiB] (relation type not given).
- E2566_09395 [dpiB] activates E2566_09390 [dpiA] by phosphorylation.
- E2566_09390 [dpiA] induces expression of citC, citD, citE/E2566_19835 [citE], citF, citX and citG.
- Fumarate is linked to dcuS (relation type not given).
- dcuS activates dcuR by phosphorylation.
- dcuR induces expression of E2566_07620 [dcuB].
- Pyruvate activates E2566_20045 [btsS].
- E2566_20045 [btsS] activates yehT by phosphorylation.
- Pyruvate activates E2566_10045 [pyrS].
- E2566_10045 [pyrS] activates E2566_10050 [pyrR] by phosphorylation.
- E2566_10050 [pyrR] induces expression of E2566_10055 [oxlT].
- flgM inhibits E2566_13310 [fliA].

[Genes]
- phoR (E2566_05730): phosphate regulon sensor histidine kinase PhoR [K07636; EC 2.7.13.3]
- phoB (E2566_05725): phosphate response regulator transcription factor PhoB [K07657]
- E2566_19920: alkaline phosphatase [K01077; EC 3.1.3.1]
- E2566_05735: phosphate ABC transporter substrate-binding protein [K02040]
- pstS (E2566_21685): phosphate ABC transporter substrate-binding protein PstS [K02040]
- phoQ (E2566_09980): two-component system sensor histidine kinase PhoQ [K07637; EC 2.7.13.3]
- phoP (E2566_09985): two-component system response regulator PhoP [K07660]
- E2566_21335: virulence protein [K07804]
- envZ (E2566_19785): two-component system sensor histidine kinase EnvZ [K07638; EC 2.7.13.3]
- ompR (E2566_19790): two-component system response regulator OmpR [K07659]
- E2566_09565: porin [K09476]
- cpxA (E2566_00695): envelope stress sensor histidine kinase CpxA [K07640; EC 2.7.13.3]
- cpxR (E2566_00700): envelope stress response regulator transcription factor CpxR [K07662]
- mzrA (E2566_03165): EnvZ/OmpR regulon moderator MzrA [K25864]
- rstB (E2566_11870): two-component system sensor histidine kinase RstB [K07639; EC 2.7.13.3]
- rstA (E2566_11865): two-component system response regulator RstA [K07661]
- degP (E2566_15985): serine endoprotease DegP [K04771; EC 3.4.21.107]
- baeS (E2566_15360): two-component system sensor histidine kinase BaeS [K07642; EC 2.7.13.3]
- baeR (E2566_15365): two-component system response regulator BaeR [K07664]
- E2566_15340: MdtA/MuxA family multidrug efflux RND transporter periplasmic adaptor subunit [K07799]
- E2566_15345: MdtB/MuxB family multidrug efflux RND transporter permease subunit [K07788]
- E2566_15350: multidrug transporter subunit MdtC [K07789]
- E2566_15355: MFS transporter [K18326]
- acrD (E2566_19935): multidrug efflux RND transporter permease AcrD [K18324]
- pmrB (E2566_19475): two-component system sensor histidine kinase PmrB [K07643; EC 2.7.13.3]
- pmrA (E2566_19470): two-component system response regulator PmrA [K07771]
- arnB (E2566_15115): UDP-4-amino-4-deoxy-L-arabinose aminotransferase [K07806; EC 2.6.1.87]
- E2566_07015: heavy metal RND transporter [K07796]
- E2566_07020: copper-binding protein [K07810]
- E2566_07010: efflux RND transporter periplasmic adaptor subunit [K07798]
- E2566_07005: efflux RND transporter permease subunit [K07787]
- qseC (E2566_21555): two-component system sensor histidine kinase QseC [K07645; EC 2.7.13.3]
- E2566_21550: response regulator [K07666]
- flhD (E2566_13595): flagellar transcriptional regulator FlhD [K02403]
- flhC (E2566_13590): flagellar transcriptional regulator FlhC [K02402]
- E2566_13370: flagellin FliC [K02406]
- E2566_13705: flagellin [K02406]
- E2566_13310: RNA polymerase sigma factor FliA [K02405]
- motA (E2566_13585): flagellar motor stator protein MotA [K02556]
- kdbD (E2566_06765): two-component system sensor histidine kinase KdbD [K07646; EC 2.7.13.3]
- kdpE (E2566_06760): two-component system response regulator KdpE [K07667]
- kdpA (E2566_06780): potassium-transporting ATPase subunit KdpA [K01546]
- E2566_06775: K(+)-transporting ATPase subunit
- kdpC (E2566_06770): potassium-transporting ATPase subunit KdpC [K01548]
- kdpF (E2566_06785): K(+)-transporting ATPase subunit F [K01545]
- arcB (E2566_01790): aerobic respiration two-component sensor histidine kinase ArcB [K07648; EC 2.7.13.3]
- arcA (E2566_18560): two-component system response regulator ArcA [K07773]
- E2566_14250: C4-dicarboxylate ABC transporter permease [K07793]
- E2566_14245: tripartite tricarboxylate transporter TctB family protein [K07794]
- E2566_14240: tripartite tricarboxylate transporter substrate binding protein [K07795]
- dnaA (E2566_00005): chromosomal replication initiator protein DnaA [K02313]
- E2566_15040: D-alanine--poly(phosphoribitol) ligase [K03367; EC 6.1.1.13]
- E2566_15045: membrane-bound O-acyltransferase [K03739]
- E2566_15035: acyl carrier protein [K14188; EC 6.1.1.13]
- E2566_15050: DltD [K03740]
- E2566_07800: TonB-dependent siderophore receptor [K19611]
- E2566_17985: TonB-dependent siderophore receptor [K19611]
- E2566_09395: sensor histidine kinase [K07700; EC 2.7.13.3]
- E2566_09390: response regulator [K07702]
- citC (E2566_09410): [citrate (pro-3S)-lyase] ligase [K01910; EC 6.2.1.22]
- citD (E2566_09415): citrate lyase acyl carrier protein [K01646]
- citE (E2566_09420): citrate (pro-3S)-lyase subunit beta [K01644; EC 4.1.3.34]
- E2566_19835: CoA ester lyase [K01644; EC 4.1.3.34]
- citF (E2566_09425): citrate lyase subunit alpha [K01643; EC 2.8.3.10]
- citX (E2566_09430): citrate lyase holo-[acyl-carrier protein] synthase [K05964; EC 2.7.7.61]
- citG (E2566_09435): triphosphoribosyl-dephospho-CoA synthase CitG [K05966; EC 2.4.2.52]
- dcuS (E2566_00195): two-component system sensor histidine kinase DcuS [K07701; EC 2.7.13.3]
- dcuR (E2566_00200): two-component system response regulator DcuR [K07703]
- E2566_07620: anaerobic C4-dicarboxylate transporter [K07792]
- E2566_08290: NAD-dependent malic enzyme [K00027; EC 1.1.1.38]
- E2566_00215: 2-hydroxycarboxylate transporter family protein [K11616]
- E2566_20045: sensor histidine kinase [K27882; EC 2.7.13.3]
- yehT (E2566_16285): two-component system response regulator BtsR [K27883]
- E2566_06125: carbon starvation protein
- E2566_10045: sensor histidine kinase [K27884; EC 2.7.13.3]
- E2566_10050: response regulator transcription factor [K27885]
- E2566_10055: MFS transporter [K08177]
- narX (E2566_11810): nitrate/nitrite two-component system sensor histidine kinase NarX [K07673; EC 2.7.13.3]
- narL (E2566_11815): two-component system response regulator NarL [K07684]
- narQ (E2566_12520): nitrate/nitrite two-component system sensor histidine kinase NarQ [K07674; EC 2.7.13.3]
- narP (E2566_12515): nitrate/nitrite response regulator protein NarP [K07685]
- E2566_11800: nitrate reductase subunit alpha [K00370; EC 1.7.5.1, 1.7.99.-]
- narH (E2566_11795): nitrate reductase subunit beta [K00371; EC 1.7.5.1, 1.7.99.-]
- narI (E2566_11785): respiratory nitrate reductase subunit gamma [K00374; EC 1.7.5.1, 1.7.99.-]
- narJ (E2566_11790): nitrate reductase molybdenum cofactor assembly chaperone [K00373]
- fdnG (E2566_07135): formate dehydrogenase-N subunit alpha [K08348; EC 1.17.5.3]
- fdxH (E2566_07130): formate dehydrogenase subunit beta [K08349]
- fdnI (E2566_07125): formate dehydrogenase-N subunit gamma [K08350]
- frdA (E2566_19060): fumarate reductase (quinol) flavoprotein subunit [K00244; EC 1.3.5.1]
- E2566_19065: succinate dehydrogenase/fumarate reductase iron-sulfur subunit [K00245; EC 1.3.5.1]
- frdC (E2566_19070): fumarate reductase subunit FrdC [K00246]
- frdD (E2566_19075): fumarate reductase subunit FrdD [K00247]
- E2566_07505: MFS transporter [K07783]
- E2566_07510: MASE1 sensor histidine kinase [K20263; EC 2.7.13.3]
- E2566_07515: response regulator transcription factor [K20264]
- rcsF (E2566_16865): Rcs stress response system protein RcsF [K06080]
- rcsC (E2566_06215): two-component system sensor histidine kinase RcsC [K07677; EC 2.7.13.3]
- rcsD (E2566_06225): phosphotransferase RcsD [K07676; EC 2.7.13.3]
- rcsB (E2566_06220): transcriptional regulator RcsB [K07687]
- barA (E2566_17065): two-component sensor histidine kinase BarA [K07678; EC 2.7.13.3]
- uvrY (E2566_13790): two-component system response regulator UvrY [K07689]
- E2566_16370: carbon storage regulator [K03563]
- E2566_14705: SCPU domain-containing protein [K27078]
- E2566_14710: SCPU domain-containing protein [K27078]
- E2566_14725: SCPU domain-containing protein [K27078]
- E2566_14715: molecular chaperone [K07346]
- E2566_14720: fimbrial biogenesis outer membrane usher protein [K07347]
- E2566_03850: Flp family type IVb pilin [K02651]
- E2566_13295: Flp family type IVb pilin [K02651]
- cpaB (E2566_03860): Flp pilus assembly protein CpaB [K02279]
- E2566_03865: type II and III secretion system protein family protein [K02280]
- E2566_03875: hypothetical protein [K02282]
- E2566_03880: CpaF family protein [K02283; EC 7.4.2.8]
- E2566_03885: pilus assembly protein [K12510]
- E2566_03890: type II secretion system F family protein [K12511]
- glnD (E2566_05420): bifunctional uridylyltransferase/uridylyl-removing protein GlnD [K00990; EC 2.7.7.59]
- glnB (E2566_15710): nitrogen regulatory protein P-II [K04751]
- ntrB (E2566_21435): nitrogen regulation protein NR(II) [K07708; EC 2.7.13.3]
- E2566_21440: nitrogen regulation protein NR(I) [K07712]
- E2566_21430: glutamate--ammonia ligase [K01915; EC 6.3.1.2]
- atoD (E2566_06470): acetate CoA-transferase subunit alpha [K01034; EC 2.8.3.8, 2.8.3.9]
- E2566_06465: CoA transferase subunit
- E2566_06460: acetyl-CoA C-acetyltransferase [K00626; EC 2.3.1.9]
- E2566_00415: dicarboxylate/amino acid:cation symporter [K11103]
- rpoN (E2566_01655): RNA polymerase factor sigma-54 [K03092]
- E2566_15725: HAMP domain-containing histidine kinase [K07711; EC 2.7.13.3]
- glrR (E2566_15715): two-component system response regulator GlrR [K07715]
- cheR (E2566_13560): protein-glutamate O-methyltransferase CheR [K00575; EC 2.1.1.80]
- E2566_00035: methyl-accepting chemotaxis protein [K03406]
- E2566_00535: methyl-accepting chemotaxis protein [K03406]
- E2566_00540: methyl-accepting chemotaxis protein [K03406]
- E2566_00545: methyl-accepting chemotaxis protein [K03406]
- E2566_00550: methyl-accepting chemotaxis protein [K03406]
- E2566_02595: methyl-accepting chemotaxis protein [K03406]
- E2566_02610: methyl-accepting chemotaxis protein [K03406]
- E2566_05700: methyl-accepting chemotaxis protein [K03406]
- E2566_06185: HAMP domain-containing protein [K03406]
- E2566_06730: methyl-accepting chemotaxis protein [K03406]
- E2566_07550: methyl-accepting chemotaxis protein [K03406]
- E2566_07670: HAMP domain-containing protein [K03406]
- E2566_08980: methyl-accepting chemotaxis protein [K03406]
- E2566_09635: hypothetical protein [K03406]
- E2566_10985: methyl-accepting chemotaxis protein [K03406]
- E2566_11680: HAMP domain-containing protein [K03406]
- E2566_13120: HAMP domain-containing protein [K03406]
- E2566_17295: methyl-accepting chemotaxis protein [K03406]
- E2566_17340: sensor domain-containing diguanylate cyclase [K03406]
- E2566_17440: HAMP domain-containing protein [K03406]
- E2566_19860: methyl-accepting chemotaxis protein [K03406]
- E2566_20600: HAMP domain-containing protein [K03406]
- E2566_20605: HAMP domain-containing protein [K03406]
- E2566_20935: HAMP domain-containing protein [K03406]
- E2566_02245: HAMP domain-containing protein [K05874]
- E2566_06455: HAMP domain-containing protein [K05874]
- E2566_10635: HAMP domain-containing protein [K05874]
- E2566_13565: HAMP domain-containing protein [K05874]
- E2566_17180: HAMP domain-containing protein [K05874]
- E2566_17335: HAMP domain-containing protein [K05874]
- E2566_09385: HAMP domain-containing protein [K05875]
- E2566_17315: HAMP domain-containing protein [K05875]
- E2566_21095: HAMP domain-containing protein [K05875]
- E2566_21150: HAMP domain-containing protein [K05875]
- E2566_13605: HAMP domain-containing protein [K05876]
- E2566_18275: HAMP domain-containing protein [K05876]
- E2566_11945: PAS domain-containing methyl-accepting chemotaxis protein [K03776]
- E2566_11950: PAS domain-containing methyl-accepting chemotaxis protein [K03776]
- E2566_17115: PAS domain-containing methyl-accepting chemotaxis protein [K03776]
- cheW (E2566_13570): chemotaxis protein CheW [K03408]
- cheA (E2566_13575): chemotaxis protein CheA [K03407; EC 2.7.13.3]
- cheY (E2566_13550): chemotaxis protein CheY [K03413]
- E2566_13555: chemotaxis response regulator protein-glutamate methylesterase [K03412; EC 3.1.1.61, 3.5.1.44]
- E2566_07795: chemotaxis signal transduction protein CheV [K03415]
- E2566_02015: TRAP transporter substrate-binding protein [K11688]
- E2566_02010: TRAP transporter small permease [K11689]
- E2566_02005: TRAP transporter large permease [K11690]
- E2566_06605: amino acid ABC transporter ATP-binding protein [K10004; EC 7.4.2.1]
- gltK (E2566_06610): glutamate/aspartate ABC transporter permease GltK [K10002]
- E2566_06615: amino acid ABC transporter permease [K10003]
- E2566_06620: amino acid ABC transporter substrate-binding protein [K10001]
- crp (E2566_19555): cAMP-activated global transcriptional regulator CRP [K10914]
- E2566_06880: cytochrome bd-I ubiquinol oxidase subunit CydA [K00425; EC 7.1.1.7]
- E2566_14325: cytochrome bd-I ubiquinol oxidase subunit CydA [K00425; EC 7.1.1.7]
- E2566_06885: cytochrome d ubiquinol oxidase subunit II [K00426; EC 7.1.1.7]
- cydB (E2566_14330): cytochrome d ubiquinol oxidase subunit II [K00426; EC 7.1.1.7]
- cydX (E2566_06890): cytochrome bd-I oxidase subunit CydX [K00424; EC 7.1.1.7]
- cydX (E2566_14335): cytochrome bd-I oxidase subunit CydX [K00424; EC 7.1.1.7]
- tolC (E2566_01865): outer membrane channel protein TolC [K12340]
- E2566_02530: TolC family protein [K12340]
- E2566_18885: TolC family protein [K12340]
- E2566_07180: polysaccharide export protein [K01991]
- E2566_07185: protein tyrosine phosphatase [K25307; EC 3.1.3.48]
- wzc (E2566_07190): tyrosine-protein kinase Wzc [K16692; EC 2.7.10.3]
- E2566_20385: UDP-N-acetylglucosamine 2-epimerase (non-hydrolyzing) [K01791; EC 5.1.3.14]
- wecC (E2566_20380): UDP-N-acetyl-D-mannosamine dehydrogenase [K02472; EC 1.1.1.336]
- E2566_15705: pectinesterase
- E2566_21020: putative acyl-CoA thioester hydrolase [K01051; EC 3.1.1.11]
- E2566_12075: 1,3-beta-glucanase [K01179; EC 3.2.1.4]
- E2566_03560: sigma-70 family RNA polymerase sigma factor [K23514]
- E2566_03975: sigma-70 family RNA polymerase sigma factor [K23514]
- E2566_05585: sigma-70 family RNA polymerase sigma factor [K23514]
- E2566_06410: sigma-70 family RNA polymerase sigma factor [K23514]
- E2566_21275: sigma-70 family RNA polymerase sigma factor [K23514]
- E2566_03555: DUF4880 domain-containing protein [K07165]
- E2566_03980: DUF4880 domain-containing protein [K07165]
- fecR (E2566_05580): fec operon regulator FecR [K07165]
- E2566_06405: FecR family protein [K07165]
- E2566_07650: FecR family protein [K07165]
- E2566_21270: FecR family protein [K07165]
- flgM (E2566_13520): anti-sigma-28 factor FlgM [K02398]
- E2566_07225: UDP-N-acetylglucosamine 2-epimerase (non-hydrolyzing) [K24258; EC 5.1.3.28]

The pathway described above: Two-component system - Pectobacterium punjabense
KEGG pathway ppuj02020
Class: Environmental Information Processing > Signal transduction
